Pathway: Drug metabolism - other enzymes - Indolivaga capnocytophagoides SMU001
KEGG pathway icn00983
Organism: Indolivaga capnocytophagoides SMU001
Genes are placed on KEGG's reference pathway by orthology. The organism may not use every step.
Only part of this genome's gene assignments is listed here.
Class: Metabolism > Xenobiotics biodegradation and metabolism

Reactions:
6-Methylmercaptopurine => 6-Methylthiopurine 5'-monophosphate ribonucleotide. 6-Methylmercaptopurine + 5-Phospho-alpha-D-ribose 1-diphosphate <=> 6-Methylthiopurine 5'-monophosphate ribonucleotide + Diphosphate (R08238, EC 2.4.2.8). Catalysed by hypoxanthine phosphoribosyltransferase: hpt (DCPSUM001_13480).
Mercaptopurine (INN) => 6-Thioinosine-5'-monophosphate. 6-Mercaptopurine + 5-Phospho-alpha-D-ribose 1-diphosphate <=> 6-Thioinosine-5'-monophosphate + Diphosphate (R08237, EC 2.4.2.8). Catalysed by hypoxanthine phosphoribosyltransferase: hpt.
6-Thioxanthine 5'-monophosphate => 6-Thioguanosine monophosphate. 6-Thioxanthine 5'-monophosphate + ATP + L-Glutamine + H2O <=> 6-Thioguanosine monophosphate + AMP + Diphosphate + L-Glutamate (R08244, EC 6.3.5.2). Catalysed by GMP synthase (glutamine-hydrolysing): guaA (DCPSUM001_22660).
Tioguanine (INN) => 6-Thioguanosine monophosphate. Thioguanine + 5-Phospho-alpha-D-ribose 1-diphosphate <=> 6-Thioguanosine monophosphate + Diphosphate (R08245, EC 2.4.2.8). Catalysed by hypoxanthine phosphoribosyltransferase: hpt.
